Organism: Spirodela polyrhiza
Source: MapMan bin assignment (PLAZA 5.0)

ETF electron transfer flavoprotein heterodimer (2):
Spipo3G0038200, Spipo1G0023300

Electron transfer flavoprotein-ubiquinone oxidoreductase (2):
Spipo0G0179100, Spipo1G0110400

MapMan bin: Amino acid metabolism > degradation > branched-chain amino acid > acyl-CoA dehydrogenase oxidation
Identifier: 4.2.7.8
Parent bin: Amino acid metabolism > degradation > branched-chain amino acid
Child terms with annotated genes: Amino acid metabolism > degradation > branched-chain amino acid > acyl-CoA dehydrogenase oxidation > ETF electron transfer flavoprotein heterodimer (2); Amino acid metabolism > degradation > branched-chain amino acid > acyl-CoA dehydrogenase oxidation > electron transfer flavoprotein-ubiquinone oxidoreductase (ETF-QO) (2)
